Fatty acid metabolism in Anopheles sinensis

Class: Lipid metabolism. Proteins placed by automatic annotation (unreviewed entries).

Other members. Genes: ASIC022023 (A0A084WU94)
